Heme O biosynthesis in Vibrio comitans NBRC 102076

Class: Porphyrin-containing compound metabolism. Proteins placed by automatic annotation (unreviewed entries).

Sub-pathway: heme O from protoheme
Step 1 of 1: heme o synthase (EC 2.5.1.141). Genes: cyoE1 (VCO01S_13130, A0A4Y3IN09)
  heme b + (2E,6E)-farnesyl diphosphate + H2O = Fe(II)-heme o + diphosphate [RHEA:28070]
